CTP biosynthesis via de novo pathway in Streptococcus pantholopis

Class: Pyrimidine metabolism. Proteins placed by automatic annotation (unreviewed entries).

Sub-pathway: UDP from UMP (UMPK route)
Step 1 of 1: UMP kinase (EC 2.7.4.22). Genes: pyrH (A0O21_02205, A0A172QAB3)
  UMP + ATP = UDP + ADP [RHEA:24400]

Sub-pathway: CTP from UDP
Step 2 of 2: CTP synthase (glutamine hydrolyzing) (EC 6.3.4.2). Genes: pyrG (A0O21_07840, A0A172Q908)
  UTP + L-glutamine + ATP + H2O = CTP + L-glutamate + ADP + phosphate + 2 H(+) [RHEA:26426]
  UTP + NH4(+) + ATP = CTP + ADP + phosphate + 2 H(+) [RHEA:16597]
  L-glutamine + H2O = L-glutamate + NH4(+) [RHEA:15889]
